A KEGG organism pathway
Organism: Burkholderia contaminans (Prokaryotes > Bacteria > Betaproteobacteria > Burkholderia)
Projected from a reference pathway through KEGG orthologs, so not all of it need apply to this organism.

Reactions:
- di-trans,poly-cis-Undecaprenyl diphosphate => di-trans,poly-cis-Undecaprenyl phosphate. di-trans,poly-cis-Undecaprenyl diphosphate + H2O <=> di-trans,poly-cis-Undecaprenyl phosphate + Orthophosphate (R05627, EC 3.6.1.27). Catalysed by undecaprenyl-diphosphatase: NL30_11170, NL30_09075; undecaprenyl-diphosphatase: NL30_25405.
- UDP-D-glucose + 1,2-Diacyl-sn-glycerol => beta-Glc-DAG. UDP-D-glucose + 1,2-Diacyl-sn-glycerol <=> UDP + beta-Glc-DAG (R12898, EC 2.4.1.315). Catalysed by processive 1,2-diacylglycerol beta-glucosyltransferase: NL30_00785.
- UDP-D-glucose + beta-Glc-DAG => Glc2-DAG. UDP-D-glucose + beta-Glc-DAG <=> UDP + Glc2-DAG (R12899, EC 2.4.1.315). Catalysed by processive 1,2-diacylglycerol beta-glucosyltransferase: NL30_00785.

This pathway is Teichoic acid biosynthesis - Burkholderia contaminans.
KEGG pathway bcon00552
Class: Metabolism > Glycan biosynthesis and metabolism
